# Cell wall organisation > pectin > rhamnogalacturonan I > modification and degradation > glycosyltransferase (MUCI70)

Organism: Aegilops tauschii
Source: MapMan bin assignment (PLAZA 5.0)

Genes assigned to this bin (2):
- AET1Gv20815200
- AET1Gv20851000

Identifier: 21.3.2.2.5
Parent bin: Cell wall organisation > pectin > rhamnogalacturonan I > modification and degradation
